One subsystem of phaeogem Hapterophycus canaliculatus MALE, a genome-scale metabolic model of Hapterophycus canaliculatus: 7 reactions and 33 genes.

- L-aspartate 4-semialdehyde + phosphate + NADP+ ⇌ L-aspartyl-4-phosphate + NADPH + H+ in the cytosol. L-Aspartate-4-semialdehyde:NADP+ oxidoreductase (phosphorylating), encoded by H_canaliculatus_M_contigs12125_1_1 and H_canaliculatus_M_contigs62937_1_1.
- L-aspartate + ATP → L-aspartyl-4-phosphate + ADP in the cytosol. ATP:L-aspartate 4-phosphotransferase, encoded by (H_canaliculatus_M_contigs30535_1_1) or (H_canaliculatus_M_contigs49947_1_1) or (H_canaliculatus_M_contigs6134_1_1 and H_canaliculatus_M_contigs14322_1_1 and H_canaliculatus_M_contigs38485_1_1 and H_canaliculatus_M_contigs24985_1_1) or (H_canaliculatus_M_contigs43503_1_1) or (H_canaliculatus_M_contigs7106_2_1) or (H_canaliculatus_M_contigs24985_1_1) or (H_canaliculatus_M_contigs13398_1_2) or (H_canaliculatus_M_contigs14322_1_1 and H_canaliculatus_M_contigs24985_1_1 and H_canaliculatus_M_contigs38485_1_1) or (H_canaliculatus_M_contigs50541_1_1) or (H_canaliculatus_M_contigs14322_1_1) or (H_canaliculatus_M_contigs14322_1_1 and H_canaliculatus_M_contigs24985_1_1) or (H_canaliculatus_M_contigs6134_1_1) or (H_canaliculatus_M_contigs49592_1_1) or (H_canaliculatus_M_contigs37807_1_1) or (H_canaliculatus_M_contigs65322_1_1).
- L,L-diaminopimelate ⇌ meso-diaminopimelate in the cytosol. LL-2,6-Diaminoheptanedioate 2-epimerase, encoded by (H_canaliculatus_M_contigs845_3_1 and H_canaliculatus_M_contigs56296_1_1) or (H_canaliculatus_M_contigs56296_1_1) or (H_canaliculatus_M_contigs845_3_1).
- meso-diaminopimelate + H+ → L-lysine + CO2 in the cytosol. meso-2,6-Diaminoheptanedioate carboxy-lyase, encoded by (H_canaliculatus_M_contigs13906_2_1) or (H_canaliculatus_M_contigs6384_2_1 and H_canaliculatus_M_contigs66769_1_1) or (H_canaliculatus_M_contigs1772_1_1) or (H_canaliculatus_M_contigs66769_1_1) or (H_canaliculatus_M_contigs6384_2_1 and H_canaliculatus_M_contigs66769_1_1 and H_canaliculatus_M_contigs13906_2_1) or (H_canaliculatus_M_contigs6384_2_1).
- pyruvate + L-aspartate 4-semialdehyde → (2S,4S)-4-hydroxy-2,3,4,5-tetrahydrodipicolinate + H2O + H+ in the cytosol. L-Aspartate-4-semialdehyde hydro-lyase (adding pyruvate and, encoded by (H_canaliculatus_M_contigs34056_1_1) or (H_canaliculatus_M_contigs28663_1_1) or (H_canaliculatus_M_contigs21175_1_1) or (H_canaliculatus_M_contigs50811_1_1 and H_canaliculatus_M_contigs21175_1_1) or (H_canaliculatus_M_contigs59558_1_1 and H_canaliculatus_M_contigs50811_1_1 and H_canaliculatus_M_contigs21175_1_1) or (H_canaliculatus_M_contigs40404_1_1) or (H_canaliculatus_M_contigs59558_1_1).
- (2S,4S)-4-hydroxy-2,3,4,5-tetrahydrodipicolinate + NAD(P)H + H+ → (S)-2,3,4,5-tetrahydrodipicolinate + NAD(P)+ + H2O in the cytosol. RXN-14014, encoded by (H_canaliculatus_M_contigs13097_1_1 and H_canaliculatus_M_contigs49886_1_1) or (H_canaliculatus_M_contigs15658_1_1 and H_canaliculatus_M_contigs49886_1_1 and H_canaliculatus_M_contigs13097_1_1) or (H_canaliculatus_M_contigs15658_1_1).
- L,L-diaminopimelate + 2-oxoglutarate ⇌ (S)-2,3,4,5-tetrahydrodipicolinate + L-glutamate + H2O + H+ in the cytosol. LL-2,6-diaminoheptanedioate:2-oxoglutarate aminotransferase, encoded by (H_canaliculatus_M_contigs39793_1_1 and H_canaliculatus_M_contigs55494_1_1 and H_canaliculatus_M_contigs3537_1_1) or (H_canaliculatus_M_contigs39793_1_1 and H_canaliculatus_M_contigs55494_1_1) or (H_canaliculatus_M_contigs3537_1_1).

Genes: H_canaliculatus_M_contigs12125_1_1, H_canaliculatus_M_contigs62937_1_1, H_canaliculatus_M_contigs30535_1_1, H_canaliculatus_M_contigs49947_1_1, H_canaliculatus_M_contigs6134_1_1, H_canaliculatus_M_contigs14322_1_1, H_canaliculatus_M_contigs38485_1_1, H_canaliculatus_M_contigs24985_1_1, H_canaliculatus_M_contigs43503_1_1, H_canaliculatus_M_contigs7106_2_1, H_canaliculatus_M_contigs13398_1_2, H_canaliculatus_M_contigs50541_1_1, H_canaliculatus_M_contigs49592_1_1, H_canaliculatus_M_contigs37807_1_1, H_canaliculatus_M_contigs65322_1_1, H_canaliculatus_M_contigs13906_2_1, H_canaliculatus_M_contigs6384_2_1, H_canaliculatus_M_contigs66769_1_1, H_canaliculatus_M_contigs1772_1_1, H_canaliculatus_M_contigs845_3_1, H_canaliculatus_M_contigs56296_1_1, H_canaliculatus_M_contigs34056_1_1, H_canaliculatus_M_contigs28663_1_1, H_canaliculatus_M_contigs21175_1_1, H_canaliculatus_M_contigs50811_1_1, H_canaliculatus_M_contigs59558_1_1, H_canaliculatus_M_contigs40404_1_1, H_canaliculatus_M_contigs13097_1_1, H_canaliculatus_M_contigs49886_1_1, H_canaliculatus_M_contigs15658_1_1, H_canaliculatus_M_contigs39793_1_1, H_canaliculatus_M_contigs55494_1_1, H_canaliculatus_M_contigs3537_1_1

Subsystem: L-lysine biosynthesis VI